L-leucine biosynthesis in Cohnella fermenti

Class: Amino-acid biosynthesis. Proteins placed by automatic annotation (unreviewed entries).

Sub-pathway: L-leucine from 3-methyl-2-oxobutanoate
Step 1 of 4: 2-isopropylmalate synthase (EC 2.3.3.13). Genes: leuA (E6C55_07140, A0A4V3WFY5), leuA (E6C55_27820, A0A4V6RXF5)
  3-methyl-2-oxobutanoate + acetyl-CoA + H2O = (2S)-2-isopropylmalate + CoA + H(+) [RHEA:21524]
Step 2 of 4: 3-isopropylmalate dehydratase (EC 4.2.1.33). Genes: leuC (E6C55_08795, A0A4S4C0Q6), leuD (E6C55_08790, A0A4S4C0Q7)
  (2R,3S)-3-isopropylmalate = (2S)-2-isopropylmalate [RHEA:32287]
Step 3 of 4: 3-isopropylmalate dehydrogenase (EC 1.1.1.85). Genes: leuB (E6C55_30270, A0A4S4BLG3)
  (2R,3S)-3-isopropylmalate + NAD(+) = 4-methyl-2-oxopentanoate + CO2 + NADH [RHEA:32271]
Step 4 of 4: branched-chain-amino-acid transaminase (EC 2.6.1.42). Genes: E6C55_02610 (A0A4S4C9Z2)
  L-isoleucine + 2-oxoglutarate = (S)-3-methyl-2-oxopentanoate + L-glutamate [RHEA:24801]
  L-valine + 2-oxoglutarate = 3-methyl-2-oxobutanoate + L-glutamate [RHEA:24813]
  L-leucine + 2-oxoglutarate = 4-methyl-2-oxopentanoate + L-glutamate [RHEA:18321]
